Transport, Outer Membrane Porin in Vibrio alginolyticus NBRC 15630 ATCC 17749 (part 1 of 2)
Subsystem of EMBL GEMs Vibrio alginolyticus NBRC 15630 ATCC 17749, a genome-scale metabolic model of Vibrio alginolyticus NBRC 15630 ATCC 17749. It holds 212 reactions and 14 genes.
The model file names no subsystems; reactions are grouped by the subsystem or pathway that their identifiers have in BiGG, VMH, KEGG or MetaCyc, so a group may be only a fragment of its pathway.

reaction | equation | compartment | EC | gene rule | PMID
(R)-Propane-1,2-diol transport via diffusion (extracellular to periplasm) | (R)-Propane-1,2-diol [extracellular space] <=> (R)-Propane-1,2-diol [periplasm] | several | - | WP_005375122.1 or NAL94_RS02430 or WP_005380064.1 or WP_017634771.1 or WP_017820111.1 or WP_017821879.1 | -
(S)-Propane-1,2-diol transport via diffusion (extracellular to periplasm) | (S)-Propane-1,2-diol [extracellular space] <=> (S)-Propane-1,2-diol [periplasm] | several | - | WP_005375122.1 or NAL94_RS02430 or WP_005380064.1 or WP_017634771.1 or WP_017820111.1 or WP_017821879.1 | -
23cAMP transport via diffusion (extracellular to periplasm) | 2',3'-Cyclic AMP [extracellular space] <=> 2',3'-Cyclic AMP [periplasm] | several | - | WP_005375122.1 or NAL94_RS02430 or WP_005380064.1 or WP_017634771.1 or WP_017820111.1 or WP_017821879.1 | -
23cCMP transport via diffusion (extracellular to periplasm) | 2',3'-Cyclic CMP [extracellular space] <=> 2',3'-Cyclic CMP [periplasm] | several | - | WP_005375122.1 or NAL94_RS02430 or WP_005380064.1 or WP_017634771.1 or WP_017820111.1 or WP_017821879.1 | -
23cGMP transport via diffusion (extracellular to periplasm) | 2',3'-Cyclic GMP [extracellular space] <=> 2',3'-Cyclic GMP [periplasm] | several | - | WP_005375122.1 or NAL94_RS02430 or WP_005380064.1 or WP_017634771.1 or WP_017820111.1 or WP_017821879.1 | -
23cUMP transport via diffusion (extracellular to periplasm) | 2',3'-Cyclic UMP [extracellular space] <=> 2',3'-Cyclic UMP [periplasm] | several | - | WP_005375122.1 or NAL94_RS02430 or WP_005380064.1 or WP_017634771.1 or WP_017820111.1 or WP_017821879.1 | -
Dihydroxyphenylacetaldehyde transport via diffusion (extracellular to periplasm) | 3,4-Dihydroxyphenylacetaldehyde [extracellular space] <=> 3,4-Dihydroxyphenylacetaldehyde [periplasm] | several | - | WP_005375122.1 or NAL94_RS02430 or WP_005380064.1 or WP_017634771.1 or WP_017820111.1 or WP_017821879.1 | -
3AMP transport via diffusion (extracellular to periplasm) | 3'-AMP [extracellular space] <=> 3'-AMP [periplasm] | several | - | WP_005375122.1 or NAL94_RS02430 or WP_005380064.1 or WP_017634771.1 or WP_017820111.1 or WP_017821879.1 | -
3CMP transport via diffusion (extracellular to periplasm) | 3'-cmp [extracellular space] <=> 3'-cmp [periplasm] | several | - | WP_005375122.1 or NAL94_RS02430 or WP_005380064.1 or WP_017634771.1 or WP_017820111.1 or WP_017821879.1 | -
3GMP transport via diffusion (extracellular to periplasm) | 3'-GMP [extracellular space] <=> 3'-GMP [periplasm] | several | - | WP_005375122.1 or NAL94_RS02430 or WP_005380064.1 or WP_017634771.1 or WP_017820111.1 or WP_017821879.1 | -
3 hydroxyphenylacetic acid transport via diffusion extracellular to periplasm | 3 Hydroxyphenylacetic acid [extracellular space] <=> 3 Hydroxyphenylacetic acid [periplasm] | several | - | WP_005375122.1 or NAL94_RS02430 or WP_005377752.1 or WP_005380064.1 or WP_017634771.1 or WP_017820111.1 or WP_017821879.1 | -
LalaDgluMdap (tripeptide) transport via diffusion (extracellular to periplasm) | L-alanine-D-glutamate-meso-2,6-diaminoheptanedioate [extracellular space] <=> L-alanine-D-glutamate-meso-2,6-diaminoheptanedioate [periplasm] | several | - | WP_005375122.1 or NAL94_RS02430 or WP_005380064.1 or WP_017634771.1 or WP_017820111.1 or WP_017821879.1 | -
3UMP transport via diffusion (extracellular to periplasm) | 3'-UMP [extracellular space] <=> 3'-UMP [periplasm] | several | - | WP_005375122.1 or NAL94_RS02430 or WP_005380064.1 or WP_017634771.1 or WP_017820111.1 or WP_017821879.1 | -
4-hydroxyphenylacetaldehyde transport via diffusion (extracellular to periplasm) | 4-Hydroxyphenylacetaldehyde [extracellular space] <=> 4-Hydroxyphenylacetaldehyde [periplasm] | several | - | WP_005375122.1 or NAL94_RS02430 or WP_005380064.1 or WP_017634771.1 or WP_017820111.1 or WP_017821879.1 | -
LalaDgluMdapDala (pentapeptide) transport via diffusion (extracellular to periplasm) | L-alanine-D-glutamate-meso-2,6-diaminoheptanedioate-D-alanine [extracellular space] <=> L-alanine-D-glutamate-meso-2,6-diaminoheptanedioate-D-alanine [periplasm] | several | - | WP_005375122.1 or NAL94_RS02430 or WP_005380064.1 or WP_017634771.1 or WP_017820111.1 or WP_017821879.1 | -
4-aminobutyrate transport via diffusion (extracellular to periplasm) | 4-Aminobutanoate [extracellular space] <=> 4-Aminobutanoate [periplasm] | several | - | WP_005375122.1 or NAL94_RS02430 or WP_005380064.1 or WP_017634771.1 or WP_017820111.1 or WP_017821879.1 | -
Acetoacetate transport via diffusion (extracellular to periplasm) | Acetoacetate [extracellular space] <=> Acetoacetate [periplasm] | several | - | WP_005375122.1 or NAL94_RS02430 or WP_005380064.1 or WP_017634771.1 or WP_017820111.1 or WP_017821879.1 | -
Acetaldehyde transport via diffusion (extracellular to periplasm) | Acetaldehyde [extracellular space] <=> Acetaldehyde [periplasm] | several | - | WP_005375122.1 or NAL94_RS02430 or WP_005380064.1 or WP_017634771.1 or WP_017820111.1 or WP_017821879.1 | -
N-acetyl-D-galactosamine 1-phosphate transport via diffusion (extracellular to periplasm) | N-Acetyl-D-galactosamine 1-phosphate [extracellular space] <=> N-Acetyl-D-galactosamine 1-phosphate [periplasm] | several | - | WP_005375122.1 or NAL94_RS02430 or WP_005380064.1 or WP_017634771.1 or WP_017820111.1 or WP_017821879.1 | -
N-acetyl-D-glucosamine 1-phosphate transport via diffusion (extracellular to periplasm) | N-Acetyl-D-glucosamine 1-phosphate [extracellular space] <=> N-Acetyl-D-glucosamine 1-phosphate [periplasm] | several | - | WP_005375122.1 or NAL94_RS02430 or WP_005380064.1 or WP_017634771.1 or WP_017820111.1 or WP_017821879.1 | -
N-Acetyl-D-glucosamine transport via diffusion (extracellular to periplasm) | N-Acetyl-D-glucosamine [extracellular space] <=> N-Acetyl-D-glucosamine [periplasm] | several | - | WP_005375122.1 or NAL94_RS02430 or WP_005380064.1 or WP_017634771.1 or WP_017820111.1 or WP_017821879.1 | -
N-acetylmuramate transport via diffusion (extracellular to periplasm) | N-Acetylmuramate [extracellular space] => N-Acetylmuramate [periplasm] | several | - | WP_005375122.1 or NAL94_RS02430 or WP_005380064.1 or WP_017634771.1 or WP_017820111.1 or WP_017821879.1 | -
O-Acetyl-L-serine transport via diffusion (extracellular to periplasm) | O-Acetyl-L-serine [extracellular space] <=> O-Acetyl-L-serine [periplasm] | several | - | WP_005375122.1 or NAL94_RS02430 or WP_005380064.1 or WP_017634771.1 or WP_017820111.1 or WP_017821879.1 | -
Acetate transport via diffusion (extracellular to periplasm) | Acetate [extracellular space] <=> Acetate [periplasm] | several | - | WP_005375122.1 or NAL94_RS02430 or WP_005380064.1 or WP_017634771.1 or WP_017820111.1 or WP_017820608.1 or WP_017820826.1 or WP_017821879.1 | -
Adenine transport via diffusion (extracellular to periplasm) | Adenine [extracellular space] <=> Adenine [periplasm] | several | - | WP_005375122.1 or NAL94_RS02430 or WP_005380064.1 or WP_017634771.1 or WP_017820111.1 or WP_017821879.1 | -
Agmatine transport via diffusion (extracellular to periplasm) | Agmatine [extracellular space] <=> Agmatine [periplasm] | several | - | WP_005375122.1 or NAL94_RS02430 or WP_005380064.1 or WP_017634771.1 or WP_017820111.1 or WP_017821879.1 | -
D-alanyl-D-alanine (DalaDala) transport via diffusion (extracellular to periplasm) | D-Alanyl-D-alanine [extracellular space] <=> D-Alanyl-D-alanine [periplasm] | several | - | WP_005375122.1 or NAL94_RS02430 or WP_005380064.1 or WP_017634771.1 or WP_017820111.1 or WP_017821879.1 | -
L-alanine transport via diffusion (extracellular to periplasm) | L-Alanine [extracellular space] <=> L-Alanine [periplasm] | several | - | WP_005375122.1 or NAL94_RS02430 or WP_005380064.1 or WP_017634771.1 or WP_017820111.1 or WP_017821879.1 | -
Allantoin transport via diffusion (extracellular to periplasm) | Allantoin [extracellular space] <=> Allantoin [periplasm] | several | - | WP_005375122.1 or NAL94_RS02430 or WP_005380064.1 or WP_017634771.1 or WP_017820111.1 or WP_017821879.1 | -
AMP transport via diffusion (extracellular to periplasm) | AMP [extracellular space] <=> AMP [periplasm] | several | - | WP_005375122.1 or NAL94_RS02430 or WP_005380064.1 or WP_017634771.1 or WP_017820111.1 or WP_017821879.1 | -
GlcNAc-anhMurNAc transport via diffusion (extracellular to periplasm) | N-Acetyl-D-glucosamine(anhydrous)N-Acetylmuramic acid [extracellular space] <=> N-Acetyl-D-glucosamine(anhydrous)N-Acetylmuramic acid [periplasm] | several | - | WP_005375122.1 or NAL94_RS02430 or WP_005380064.1 or WP_017634771.1 or WP_017820111.1 or WP_017821879.1 | -
L-arabinose transport via diffusion (extracellular to periplasm) | L-Arabinose [extracellular space] <=> L-Arabinose [periplasm] | several | - | WP_005375122.1 or NAL94_RS02430 or WP_005380064.1 or WP_017634771.1 or WP_017820111.1 or WP_017821879.1 | -
Arbutin transport via diffusion (extracellular to periplasm) | Arbutin [extracellular space] => Arbutin [periplasm] | several | - | WP_005375122.1 or NAL94_RS02430 or WP_005380064.1 or WP_017634771.1 or WP_017820111.1 or WP_017821879.1 | -
L-arginine transport via diffusion (extracellular to periplasm) | L-Arginine [extracellular space] <=> L-Arginine [periplasm] | several | - | WP_005375122.1 or NAL94_RS02430 or WP_005380064.1 or WP_017634771.1 or WP_017820111.1 or WP_017821879.1 | -
L-asparagine transport via diffusion (extracellular to periplasm) | L-Asparagine [extracellular space] <=> L-Asparagine [periplasm] | several | - | WP_005375122.1 or NAL94_RS02430 or WP_005380064.1 or WP_017634771.1 or WP_017820111.1 or WP_017821879.1 | -
Arsenite transport via diffusion (extracellular to periplasm) | Arsenite [extracellular space] <=> Arsenite [periplasm] | several | - | WP_005375122.1 or NAL94_RS02430 or WP_005380064.1 or WP_017634771.1 or WP_017820111.1 or WP_017821879.1 | -
L-aspartate transport via diffusion (extracellular to periplasm) | L-Aspartate [extracellular space] <=> L-Aspartate [periplasm] | several | - | WP_005375122.1 or NAL94_RS02430 or WP_005380064.1 or WP_017634771.1 or WP_017820111.1 or WP_017821879.1 | -
Butyrate transport via diffusion (extracellular to periplasm) | Butyrate (n-C4:0) [extracellular space] <=> Butyrate (n-C4:0) [periplasm] | several | - | WP_005375122.1 or NAL94_RS02430 or WP_005380064.1 or WP_017634771.1 or WP_017820111.1 or WP_017820608.1 or WP_017820826.1 or WP_017821879.1 | -
Calcium (Ca+2) transport via diffusion (extracellular to periplasm) | Calcium [extracellular space] <=> Calcium [periplasm] | several | 3.6.3.8 | WP_005375122.1 or NAL94_RS02430 or WP_005380064.1 or WP_017634771.1 or WP_017820111.1 or WP_017820608.1 or WP_017820826.1 or WP_017821879.1 | -
Cadmium (Cd+2) transport via diffusion (extracellular to periplasm) | Cadmium [extracellular space] <=> Cadmium [periplasm] | several | - | WP_005375122.1 or NAL94_RS02430 or WP_005380064.1 or WP_017634771.1 or WP_017820111.1 or WP_017820608.1 or WP_017820826.1 or WP_017821879.1 | -
L-Cysteinylglycine transport via diffusion (extracellular to periplasm) | Cys-Gly [extracellular space] <=> Cys-Gly [periplasm] | several | - | WP_005375122.1 or NAL94_RS02430 or WP_005380064.1 or WP_017634771.1 or WP_017820111.1 or WP_017821879.1 | -
Choline transport via diffusion (extracellular to periplasm) | Choline [extracellular space] <=> Choline [periplasm] | several | - | WP_005375122.1 or NAL94_RS02430 or WP_005380064.1 or WP_017634771.1 or WP_017820111.1 or WP_017821879.1 | -
Chitobiose transport via diffusion (extracellular to periplasm) | N,N'-diacetylchitobiose [extracellular space] <=> N,N'-diacetylchitobiose [periplasm] | several | - | WP_005375122.1 or NAL94_RS02430 or WP_005380064.1 or WP_017634771.1 or WP_017820111.1 or WP_017821879.1 | -
Cellobiose transport transport via diffusion extracellular to periplasm | Cellobiose [extracellular space] <=> Cellobiose [periplasm] | several | - | WP_005375122.1 or NAL94_RS02430 or WP_005377752.1 or WP_005380064.1 or WP_017634771.1 or WP_017820111.1 or WP_017821879.1 | -
Cellobiose transport via permease | Cellobiose [periplasm] => Cellobiose [cytosol] | several | - | - | -
Chloride (Cl-1) transport via diffusion (extracellular to periplasm) | Chloride [extracellular space] <=> Chloride [periplasm] | several | - | WP_005375122.1 or NAL94_RS02430 or WP_005380064.1 or WP_017634771.1 or WP_017820111.1 or WP_017820608.1 or WP_017820826.1 or WP_017821879.1 | -
CMP transport via diffusion (extracellular to periplasm) | CMP [extracellular space] <=> CMP [periplasm] | several | - | WP_005375122.1 or NAL94_RS02430 or WP_005380064.1 or WP_017634771.1 or WP_017820111.1 or WP_017821879.1 | -
Chloramphenicol transport via diffusion (extracellular to periplasm) | Chloramphenicol [extracellular space] <=> Chloramphenicol [periplasm] | several | - | WP_005375122.1 or NAL94_RS02430 or WP_005380064.1 or WP_017634771.1 or WP_017820111.1 or WP_017821879.1 | -
CO2 transport via diffusion (extracellular to periplasm) | CO2 [extracellular space] <=> CO2 [periplasm] | several | - | WP_005375122.1 or NAL94_RS02430 or WP_005380064.1 or WP_017634771.1 or WP_017820111.1 or WP_017820608.1 or WP_017820826.1 or WP_017821879.1 | -
Cobalt (Co+2) transport via diffusion (extracellular to periplasm) | Co2+ [extracellular space] <=> Co2+ [periplasm] | several | - | WP_005375122.1 or NAL94_RS02430 or WP_005380064.1 or WP_017634771.1 or WP_017820111.1 or WP_017820608.1 or WP_017820826.1 or WP_017821879.1 | -
L-carnitine transport via diffusion (extracellular to periplasm) | L-Carnitine [extracellular space] <=> L-Carnitine [periplasm] | several | - | WP_005375122.1 or NAL94_RS02430 or WP_005380064.1 or WP_017634771.1 or WP_017820111.1 or WP_017821879.1 | -
Cytosine transport via diffusion (extracellular to periplasm) | Cytosine [extracellular space] <=> Cytosine [periplasm] | several | - | WP_005375122.1 or NAL94_RS02430 or WP_005380064.1 or WP_017634771.1 or WP_017820111.1 or WP_017821879.1 | -
Copper (Cu+2) transport via diffusion (extracellular to periplasm) | Cu2+ [extracellular space] <=> Cu2+ [periplasm] | several | - | WP_005375122.1 or NAL94_RS02430 or WP_005380064.1 or WP_017634771.1 or WP_017820111.1 or WP_017820608.1 or WP_017820826.1 or WP_017821879.1 | -
Copper (Cu+1) transport via diffusion (extracellular to periplasm) | Cu+ [extracellular space] <=> Cu+ [periplasm] | several | - | WP_005375122.1 or NAL94_RS02430 or WP_005380064.1 or WP_017634771.1 or WP_017820111.1 or WP_017820608.1 or WP_017820826.1 or WP_017821879.1 | -
Cyanide transport via diffusion (extracellular to periplasm) | Hydrogen cyanide [extracellular space] <=> Hydrogen cyanide [periplasm] | several | - | WP_005375122.1 or NAL94_RS02430 or WP_005380064.1 or WP_017634771.1 or WP_017820111.1 or WP_017821879.1 | -
L-cysteine transport via diffusion (extracellular to periplasm) | L-Cysteine [extracellular space] <=> L-Cysteine [periplasm] | several | - | WP_005375122.1 or NAL94_RS02430 or WP_005380064.1 or WP_017634771.1 or WP_017820111.1 or WP_017821879.1 | -
Cytidine transport via diffusion (extracellular to periplasm) | Cytidine [extracellular space] <=> Cytidine [periplasm] | several | - | WP_005375122.1 or NAL94_RS02430 or WP_005380064.1 or WP_017634771.1 or WP_017820111.1 or WP_017821879.1 | -
D-Alanine transport via diffusion (extracellular to periplasm) | D-Alanine [extracellular space] <=> D-Alanine [periplasm] | several | - | WP_005375122.1 or NAL94_RS02430 or WP_005380064.1 or WP_017634771.1 or WP_017820111.1 or WP_017821879.1 | -
DAMP transport via diffusion (extracellular to periplasm) | DAMP [extracellular space] <=> DAMP [periplasm] | several | - | WP_005375122.1 or NAL94_RS02430 or WP_005380064.1 or WP_017634771.1 or WP_017820111.1 or WP_017821879.1 | -
1,5-Diaminopentane transport via diffusion (extracellular to periplasm) | 1,5-Diaminopentane [extracellular space] <=> 1,5-Diaminopentane [periplasm] | several | - | WP_005375122.1 or NAL94_RS02430 or WP_005380064.1 or WP_017634771.1 or WP_017820111.1 or WP_017821879.1 | -
D-arabinose transport via diffusion (extracellular to periplasm) | D Arabinose [extracellular space] <=> D Arabinose [periplasm] | several | - | WP_005375122.1 or NAL94_RS02430 or WP_005377752.1 or WP_005380064.1 or WP_017634771.1 or WP_017820111.1 or WP_017821879.1 | -
Decanoate transport via diffusion (extracellular to periplasm) | Decanoate (n-C10:0) [extracellular space] <=> Decanoate (n-C10:0) [periplasm] | several | - | WP_005375122.1 or NAL94_RS02430 or WP_005380064.1 or WP_017634771.1 or WP_017820111.1 or WP_017821879.1 | -
DCMP transport via diffusion (extracellular to periplasm) | DCMP [extracellular space] <=> DCMP [periplasm] | several | - | WP_005375122.1 or NAL94_RS02430 or WP_005380064.1 or WP_017634771.1 or WP_017820111.1 or WP_017821879.1 | -
2-dehydro-3-deoxy-D-gluconate transport via diffusion (extracellular to periplasm) | 2-Dehydro-3-deoxy-D-gluconate [extracellular space] <=> 2-Dehydro-3-deoxy-D-gluconate [periplasm] | several | - | WP_005375122.1 or NAL94_RS02430 or WP_005380064.1 or WP_017634771.1 or WP_017820111.1 or WP_017821879.1 | -
DGMP transport via diffusion (extracellular to periplasm) | DGMP [extracellular space] <=> DGMP [periplasm] | several | - | WP_005375122.1 or NAL94_RS02430 or WP_005380064.1 or WP_017634771.1 or WP_017820111.1 or WP_017821879.1 | -
Deoxyguanosine transport via diffusion (extracellular to periplasm) | Deoxyguanosine [extracellular space] <=> Deoxyguanosine [periplasm] | several | - | WP_005375122.1 or NAL94_RS02430 or WP_005380064.1 or WP_017634771.1 or WP_017820111.1 or WP_017821879.1 | -
DIMP transport via diffusion (extracellular to periplasm) | DIMP [extracellular space] <=> DIMP [periplasm] | several | - | WP_005375122.1 or NAL94_RS02430 or WP_005380064.1 or WP_017634771.1 or WP_017820111.1 or WP_017821879.1 | -
Deoxyinosine transport via diffusion (extracellular to periplasm) | Deoxyinosine [extracellular space] <=> Deoxyinosine [periplasm] | several | - | WP_005375122.1 or NAL94_RS02430 or WP_005380064.1 or WP_017634771.1 or WP_017820111.1 or WP_017821879.1 | -
D-lactate transport via diffusion (extracellular to periplasm) | D-Lactate [extracellular space] <=> D-Lactate [periplasm] | several | - | WP_005375122.1 or NAL94_RS02430 or WP_005380064.1 or WP_017634771.1 or WP_017820111.1 or WP_017821879.1 | -
Dimethyl sulfoxide transport via diffusion (extracellular to periplasm) | Dimethyl sulfoxide [extracellular space] <=> Dimethyl sulfoxide [periplasm] | several | - | WP_005375122.1 or NAL94_RS02430 or WP_005380064.1 or WP_017634771.1 or WP_017820111.1 or WP_017821879.1 | -
Dimethyl sulfide transport via diffusion (extracellular to periplasm) | Dimethyl sulfide [extracellular space] <=> Dimethyl sulfide [periplasm] | several | - | WP_005375122.1 or NAL94_RS02430 or WP_005380064.1 or WP_017634771.1 or WP_017820111.1 or WP_017821879.1 | -
Dopamine transport via diffusion (extracellular to periplasm) | Dopamine [extracellular space] <=> Dopamine [periplasm] | several | - | WP_005375122.1 or NAL94_RS02430 or WP_005380064.1 or WP_017634771.1 or WP_017820111.1 or WP_017821879.1 | -
Doxorubicin transport via diffusion (extracellular to periplasm) | Doxorubicin [extracellular space] <=> Doxorubicin [periplasm] | several | - | WP_005375122.1 or NAL94_RS02430 or WP_005380064.1 or WP_017634771.1 or WP_017820111.1 or WP_017821879.1 | -
DTMP transport via diffusion (extracellular to periplasm) | DTMP [extracellular space] <=> DTMP [periplasm] | several | - | WP_005375122.1 or NAL94_RS02430 or WP_005380064.1 or WP_017634771.1 or WP_017820111.1 or WP_017821879.1 | -
DUMP transport via diffusion (extracellular to periplasm) | DUMP [extracellular space] <=> DUMP [periplasm] | several | - | WP_005375122.1 or NAL94_RS02430 or WP_005380064.1 or WP_017634771.1 or WP_017820111.1 or WP_017821879.1 | -
Ethanolamine transport via diffusion (extracellular) | Ethanolamine [extracellular space] <=> Ethanolamine [periplasm] | several | - | WP_005375122.1 or NAL94_RS02430 or WP_005380064.1 or WP_017634771.1 or WP_017820111.1 or WP_017821879.1 | -
Ethanol transport via diffusion (extracellular to periplasm) | Ethanol [extracellular space] <=> Ethanol [periplasm] | several | - | WP_005375122.1 or NAL94_RS02430 or WP_005380064.1 or WP_017634771.1 or WP_017820111.1 or WP_017820608.1 or WP_017820826.1 or WP_017821879.1 | -
Fructose 6-phosphate transport via diffusion (extracellular to periplasm) | D-Fructose 6-phosphate [extracellular space] <=> D-Fructose 6-phosphate [periplasm] | several | - | WP_005375122.1 or NAL94_RS02430 or WP_005380064.1 or WP_017634771.1 or WP_017820111.1 or WP_017821879.1 | -
Formaldehyde transport via diffusion (extracellular to periplasm) | Formaldehyde [extracellular space] <=> Formaldehyde [periplasm] | several | - | WP_005375122.1 or NAL94_RS02430 or WP_005380064.1 or WP_017634771.1 or WP_017820111.1 or WP_017821879.1 | -
Iron (II) transport via diffusion (extracellular to periplasm) | Fe2+ [extracellular space] <=> Fe2+ [periplasm] | several | - | WP_005375122.1 or NAL94_RS02430 or WP_005380064.1 or WP_017634771.1 or WP_017820111.1 or WP_017820608.1 or WP_017820826.1 or WP_017821879.1 | -
Iron (III) transport via diffusion (extracellular to periplasm) | Fe3+ [extracellular space] <=> Fe3+ [periplasm] | several | - | WP_005375122.1 or NAL94_RS02430 or WP_005380064.1 or WP_017634771.1 or WP_017820111.1 or WP_017820608.1 or WP_017820826.1 or WP_017821879.1 | -
Formamide transport via diffusion extracellular to periplasm | Formamide [extracellular space] <=> Formamide [periplasm] | several | - | WP_005375122.1 or NAL94_RS02430 or WP_005380064.1 or WP_017634771.1 or WP_017820111.1 or WP_017821879.1 | -
Formate transport via diffusion (extracellular to periplasm) | Formate [extracellular space] <=> Formate [periplasm] | several | - | WP_005375122.1 or NAL94_RS02430 or WP_005380064.1 or WP_017634771.1 or WP_017820111.1 or WP_017820608.1 or WP_017820826.1 or WP_017821879.1 | -
D-fructose transport via diffusion (extracellular to periplasm) | D-Fructose [extracellular space] <=> D-Fructose [periplasm] | several | - | WP_005375122.1 or NAL94_RS02430 or WP_005380064.1 or WP_017634771.1 or WP_017820111.1 or WP_017821879.1 | -
Fumarate transport via diffusion (extracellular to periplasm) | Fumarate [extracellular space] <=> Fumarate [periplasm] | several | - | WP_005375122.1 or NAL94_RS02430 or WP_005380064.1 or WP_017634771.1 or WP_017820111.1 or WP_017821879.1 | -
Fusidic acid transport via diffusion (extracellular to periplasm) | Fusidic acid [extracellular space] <=> Fusidic acid [periplasm] | several | - | WP_005375122.1 or NAL94_RS02430 or WP_005380064.1 or WP_017634771.1 or WP_017820111.1 or WP_017821879.1 | -
D-glucose 1-phosphate transport via diffusion | D-Glucose 1-phosphate [extracellular space] <=> D-Glucose 1-phosphate [periplasm] | several | - | WP_005375122.1 or NAL94_RS02430 or WP_005380064.1 or WP_017634771.1 or WP_017820111.1 or WP_017821879.1 | -
Glycero-3-phosphocholine transport via diffusion (extracellular to periplasm) | Sn-Glycero-3-phosphocholine [extracellular space] <=> Sn-Glycero-3-phosphocholine [periplasm] | several | - | WP_005375122.1 or NAL94_RS02430 or WP_005380064.1 or WP_017634771.1 or WP_017820111.1 or WP_017821879.1 | -
Glycero-3-phosphoethanolamine transport via diffusion (extracellular to periplasm) | Sn-Glycero-3-phosphoethanolamine [extracellular space] <=> Sn-Glycero-3-phosphoethanolamine [periplasm] | several | - | WP_005375122.1 or NAL94_RS02430 or WP_005380064.1 or WP_017634771.1 or WP_017820111.1 or WP_017821879.1 | -
Glycerophoglycerol transport via diffusion (extracellular to periplasm) | Glycerophosphoglycerol [extracellular space] <=> Glycerophosphoglycerol [periplasm] | several | - | WP_005375122.1 or NAL94_RS02430 or WP_005380064.1 or WP_017634771.1 or WP_017820111.1 or WP_017821879.1 | -
Glycero-3-phospho-1-inositol transport via diffusion (extracellular to periplasm) | Sn-Glycero-3-phospho-1-inositol [extracellular space] <=> Sn-Glycero-3-phospho-1-inositol [periplasm] | several | - | WP_005375122.1 or NAL94_RS02430 or WP_005380064.1 or WP_017634771.1 or WP_017820111.1 or WP_017821879.1 | -
Glycerophosphserine transport via diffusion (extracellular to periplasm) | Glycerophosphoserine [extracellular space] <=> Glycerophosphoserine [periplasm] | several | - | WP_005375122.1 or NAL94_RS02430 or WP_005380064.1 or WP_017634771.1 or WP_017820111.1 or WP_017821879.1 | -
Glucose 6-phosphate transport via diffusion (extracellular to periplasm) | D-Glucose 6-phosphate [extracellular space] <=> D-Glucose 6-phosphate [periplasm] | several | - | WP_005375122.1 or NAL94_RS02430 or WP_005380064.1 or WP_017634771.1 or WP_017820111.1 or WP_017821879.1 | -
D-galactose 1-phosphate transport via diffusion (extracellular to periplasm) | Alpha-D-Galactose 1-phosphate [extracellular space] <=> Alpha-D-Galactose 1-phosphate [periplasm] | several | - | WP_005375122.1 or NAL94_RS02430 or WP_005380064.1 or WP_017634771.1 or WP_017820111.1 or WP_017821879.1 | -
Beta D-galactose transport via diffusion (extracellular to periplasm) | Beta D-Galactose [extracellular space] <=> Beta D-Galactose [periplasm] | several | - | WP_005375122.1 or NAL94_RS02430 or WP_005380064.1 or WP_017634771.1 or WP_017820111.1 or WP_017821879.1 | -
D-galactose transport via diffusion (extracellular to periplasm) | D-Galactose [extracellular space] <=> D-Galactose [periplasm] | several | - | WP_005375122.1 or NAL94_RS02430 or WP_005380064.1 or WP_017634771.1 or WP_017820111.1 or WP_017821879.1 | -
Galactitol transport via diffusion (extracellular to periplasm) | Galactitol [extracellular space] <=> Galactitol [periplasm] | several | - | WP_005375122.1 or NAL94_RS02430 or WP_005380064.1 or WP_017634771.1 or WP_017820111.1 or WP_017821879.1 | -
D-glucosamine 6-phosphate transport via diffusion (extracellular to periplasm) | D-Glucosamine 6-phosphate [extracellular space] <=> D-Glucosamine 6-phosphate [periplasm] | several | - | WP_005375122.1 or NAL94_RS02430 or WP_005380064.1 or WP_017634771.1 or WP_017820111.1 or WP_017821879.1 | -
GDP transport via diffusion (extracellular to periplasm) | GDP [extracellular space] <=> GDP [periplasm] | several | - | WP_005375122.1 or NAL94_RS02430 or WP_005380064.1 or WP_017634771.1 or WP_017820111.1 or WP_017821879.1 | -
D-gluconate transport via diffusion (extracellular to periplasm) | D-Gluconate [extracellular space] <=> D-Gluconate [periplasm] | several | - | WP_005375122.1 or NAL94_RS02430 or WP_005380064.1 or WP_017634771.1 or WP_017820111.1 or WP_017821879.1 | -
D-glucarate transport via diffusion (extracellular to periplasm) | D-Glucarate [extracellular space] <=> D-Glucarate [periplasm] | several | - | WP_005375122.1 or NAL94_RS02430 or WP_005380064.1 or WP_017634771.1 or WP_017820111.1 or WP_017821879.1 | -
Glucose transport via diffusion (extracellular to periplasm) | D-Glucose [extracellular space] <=> D-Glucose [periplasm] | several | - | NAL94_RS04195 or WP_005375122.1 or NAL94_RS02430 or WP_005380064.1 or WP_017634771.1 or WP_017820111.1 or WP_017821879.1 | -
D-glucuronate 1-phosphate transport via diffusion (extracellular to periplasm) | D-Glucuronate 1-phosphate [extracellular space] <=> D-Glucuronate 1-phosphate [periplasm] | several | - | WP_005375122.1 or NAL94_RS02430 or WP_005380064.1 or WP_017634771.1 or WP_017820111.1 or WP_017821879.1 | -
D-glucuronat transport via diffusion (extracellular to periplasm) | D-Glucuronate [extracellular space] <=> D-Glucuronate [periplasm] | several | - | WP_005375122.1 or NAL94_RS02430 or WP_005380064.1 or WP_017634771.1 or WP_017820111.1 or WP_017820608.1 or WP_017820826.1 or WP_017821879.1 | -
L-glutamine transport via diffusion (extracellular to periplasm) | L-Glutamine [extracellular space] <=> L-Glutamine [periplasm] | several | - | WP_005375122.1 or NAL94_RS02430 or WP_005380064.1 or WP_017634771.1 or WP_017820111.1 or WP_017821879.1 | -
L-glutamate transport via diffusion (extracellular to periplasm) | L-Glutamate [extracellular space] <=> L-Glutamate [periplasm] | several | - | WP_005375122.1 or NAL94_RS02430 or WP_005380064.1 or WP_017634771.1 or WP_017820111.1 or WP_017821879.1 | -